Organism: Mycetocola tolaasinivorans. Proteins placed by automatic annotation (unreviewed entries).

Sub-pathway: UMP from uracil
Step 1 of 1: uracil phosphoribosyltransferase (EC 2.4.2.9). Genes: upp (D9V32_09175, A0A3L7A691)
  UMP + diphosphate = 5-phospho-alpha-D-ribose 1-diphosphate + uracil [RHEA:13017]

Pathway: UMP biosynthesis via salvage pathway (pyrimidine metabolism) in Mycetocola tolaasinivorans.
